Pantothenate and CoA biosynthesis - Polaribacter sejongensis
KEGG pathway pun00770
Organism: Polaribacter sejongensis (Prokaryotes > Bacteria > Bacteroidota > Polaribacter)
Derived from the reference map by orthology, which does not show that the pathway is active here.
Class: Metabolism > Metabolism of cofactors and vitamins

Coenzyme A biosynthesis, pantothenate => CoA (module M00120, complete in this genome)
Step 1: Pantothenate => D-4'-Phosphopantothenate. ATP + Pantothenate <=> ADP + D-4'-Phosphopantothenate (R03018, EC 2.7.1.33). Catalysed by type III pantothenate kinase: NQP51_15030.
Step 2: D-4'-Phosphopantothenate => (R)-4'-Phosphopantothenoyl-L-cysteine. CTP + D-4'-Phosphopantothenate + L-Cysteine <=> CMP + Diphosphate + (R)-4'-Phosphopantothenoyl-L-cysteine (R04231, EC 6.3.2.5). Catalysed by phosphopantothenoylcysteine decarboxylase / phosphopantothenate---cysteine ligase: coaBC (NQP51_06115).
Step 3: (R)-4'-Phosphopantothenoyl-L-cysteine => Pantetheine 4'-phosphate. (R)-4'-Phosphopantothenoyl-L-cysteine <=> Pantetheine 4'-phosphate + CO2 (R03269, EC 4.1.1.36). Catalysed by phosphopantothenoylcysteine decarboxylase / phosphopantothenate---cysteine ligase: coaBC.
Step 4: Pantetheine 4'-phosphate <=> Dephospho-CoA. ATP + Pantetheine 4'-phosphate <=> Diphosphate + Dephospho-CoA (R03035, EC 2.7.7.3). Catalysed by pantetheine-phosphate adenylyltransferase: coaD (NQP51_07505).
Step 5: Dephospho-CoA => CoA. ATP + Dephospho-CoA <=> ADP + CoA (R00130, EC 2.7.1.24). Catalysed by dephospho-CoA kinase: coaE (NQP51_00245).

Pantothenate biosynthesis, valine/L-aspartate => pantothenate (module M00119, partly present)
Step 1: L-Valine <=> 3-Methyl-2-oxobutanoic acid. L-Valine + 2-Oxoglutarate <=> 3-Methyl-2-oxobutanoic acid + L-Glutamate (R01214, EC 2.6.1.42). Catalysed by branched-chain amino acid aminotransferase: NQP51_09815, NQP51_17525.
Step 2: 3-Methyl-2-oxobutanoic acid => 2-Dehydropantoate. 5,10-Methylenetetrahydrofolate + 3-Methyl-2-oxobutanoic acid + H2O <=> Tetrahydrofolate + 2-Dehydropantoate (R01226, EC 2.1.2.11). Catalysed by 3-methyl-2-oxobutanoate hydroxymethyltransferase: panB (NQP51_11630).
Step 3: 2-Dehydropantoate <=> (R)-Pantoate. Reaction R02472. No gene is listed for this step.
Step 4: New starting compound: L-Aspartate => beta-Alanine. L-Aspartate <=> beta-Alanine + CO2 (R00489, EC 4.1.1.11). Catalysed by aspartate 1-decarboxylase: NQP51_10740.
Step 5: (R)-Pantoate + beta-Alanine => Pantothenate. ATP + (R)-Pantoate + beta-Alanine <=> AMP + Diphosphate + Pantothenate (R02473, EC 6.3.2.1). Catalysed by pantoate--beta-alanine ligase: panC (NQP51_10735).

Further reactions
- 3-Aminopropanal => beta-Alanine. 3-Aminopropanal + NAD+ + H2O <=> beta-Alanine + NADH + H+ (R00904, EC 1.2.1.3). Catalysed by aldehyde dehydrogenase (NAD+): NQP51_08405.
- CoA + Apo-[acyl-carrier protein] => Acyl-carrier protein + Adenosine 3',5'-bisphosphate. CoA + Apo-[acyl-carrier protein] <=> Adenosine 3',5'-bisphosphate + Acyl-carrier protein (R01625, EC 2.7.8.-). Catalysed by 4'-phosphopantetheinyl transferase: NQP51_10465.
- Acyl-carrier protein => Pantetheine 4'-phosphate + Apo-[acyl-carrier protein]. Acyl-carrier protein + H2O <=> Pantetheine 4'-phosphate + Apo-[acyl-carrier protein] (R01623, EC 3.1.4.14). Catalysed by acyl carrier protein phosphodiesterase: NQP51_06200.
- Pyruvate => (S)-2-Acetolactate. (S)-2-Acetolactate + CO2 <=> 2 Pyruvate (R00226, EC 2.2.1.6). Catalysed by acetolactate synthase I/II/III large subunit: NQP51_08090, ilvB (NQP51_10065); acetolactate synthase I/III small subunit: ilvN (NQP51_10060).
- (S)-2-Acetolactate => (R)-2,3-Dihydroxy-3-methylbutanoate. (R)-2,3-Dihydroxy-3-methylbutanoate + NADP+ <=> (S)-2-Acetolactate + NADPH + H+ (R04439, EC 1.1.1.86). Catalysed by ketol-acid reductoisomerase: ilvC (NQP51_10055).
- (R)-2,3-Dihydroxy-3-methylbutanoate => 3-Methyl-2-oxobutanoic acid. (R)-2,3-Dihydroxy-3-methylbutanoate <=> 3-Methyl-2-oxobutanoic acid + H2O (R04441, EC 4.2.1.9). Catalysed by dihydroxy-acid dehydratase: ilvD (NQP51_10070).
- Pantetheine => Pantetheine 4'-phosphate. ATP + Pantetheine <=> ADP + Pantetheine 4'-phosphate (R02971, EC 2.7.1.33). Catalysed by type III pantothenate kinase: NQP51_15030.
- N-((R)-Pantothenoyl)-L-cysteine => (R)-4'-Phosphopantothenoyl-L-cysteine. ATP + N-((R)-Pantothenoyl)-L-cysteine <=> ADP + (R)-4'-Phosphopantothenoyl-L-cysteine (R04391, EC 2.7.1.33). Catalysed by type III pantothenate kinase: NQP51_15030.

Modules complete in this genome
- Valine/isoleucine biosynthesis, pyruvate => valine / 2-oxobutanoate => isoleucine (M00019)
- Coenzyme A biosynthesis, pantothenate => CoA (M00120)
